# Tyrosine metabolism - Prochlorococcus marinus MIT 9303
KEGG pathway pmf00350
Organism: Prochlorococcus marinus MIT 9303 (Prokaryotes > Bacteria > Cyanobacteriota > Prochlorococcus)
Projected from a reference pathway through KEGG orthologs, so not all of it need apply to this organism.
Class: Metabolism > Amino acid metabolism

Reactions:
L-Tyrosine <=> 3-(4-Hydroxyphenyl)pyruvate. L-Tyrosine + 2-Oxoglutarate <=> 3-(4-Hydroxyphenyl)pyruvate + L-Glutamate (R00734, EC 2.6.1.1, 2.6.1.9). Catalysed by aspartate aminotransferase: aspC (P9303_14321); histidinol-phosphate aminotransferase: P9303_27461.
Tyramine => 4-Hydroxyphenylacetaldehyde. Tyramine + H2O + Oxygen <=> 4-Hydroxyphenylacetaldehyde + Ammonia + Hydrogen peroxide (R02382, EC 1.4.3.4). Catalysed by monoamine oxidase: P9303_11801.
3-(4-Hydroxyphenyl)pyruvate <=> 2-Hydroxy-3-(4-hydroxyphenyl)propenoate (R03342, EC 5.3.2.1). Catalysed by phenylpyruvate tautomerase: P9303_17651.
Dopamine => 3,4-Dihydroxyphenylacetaldehyde. Dopamine + H2O + Oxygen <=> 3,4-Dihydroxyphenylacetaldehyde + Ammonia + Hydrogen peroxide (R04300, EC 1.4.3.4). Catalysed by monoamine oxidase: P9303_11801.
3-Methoxytyramine => 3-Methoxy-4-hydroxyphenylacetaldehyde. 3-Methoxytyramine + H2O + Oxygen <=> 3-Methoxy-4-hydroxyphenylacetaldehyde + Hydrogen peroxide + Ammonia (R04890, EC 1.4.3.4). Catalysed by monoamine oxidase: P9303_11801.
L-Noradrenaline => 3,4-Dihydroxymandelaldehyde. L-Noradrenaline + H2O + Oxygen <=> 3,4-Dihydroxymandelaldehyde + Ammonia + Hydrogen peroxide (R02532, EC 1.4.3.4). Catalysed by monoamine oxidase: P9303_11801.
L-Normetanephrine => 3-Methoxy-4-hydroxyphenylglycolaldehyde. L-Normetanephrine + H2O + Oxygen <=> 3-Methoxy-4-hydroxyphenylglycolaldehyde + Ammonia + Hydrogen peroxide (R04893, EC 1.4.3.4). Catalysed by monoamine oxidase: P9303_11801.
L-Adrenaline => 3,4-Dihydroxymandelaldehyde. L-Adrenaline + H2O + Oxygen <=> 3,4-Dihydroxymandelaldehyde + Methylamine + Hydrogen peroxide (R02919, EC 1.4.3.4). Catalysed by monoamine oxidase: P9303_11801.
L-Metanephrine => 3-Methoxy-4-hydroxyphenylglycolaldehyde. L-Metanephrine + H2O + Oxygen <=> 3-Methoxy-4-hydroxyphenylglycolaldehyde + Hydrogen peroxide + Methylamine (R04894, EC 1.4.3.4). Catalysed by monoamine oxidase: P9303_11801.
